One carbon pool by folate in Trichomonas vaginalis G3
Subsystem of Path2Models BMID000000141315, a genome-scale metabolic model of Trichomonas vaginalis G3. It holds 4 reactions and 2 genes.
The model assigns no subsystems; reactions are grouped by the KEGG pathway of their KEGG reaction, so a group may be only a fragment of its pathway. Arrows are two-way because the pipeline did not curate directions.

- (6R)-5,10-methylenetetrahydrofolate + dUMP <=> dTMP + dihydrofolate(2-) in the intracellular. 5,10-Methylenetetrahydrofolate:dUMP C-methyltransferase (EC 2.1.1.45), encoded by TVAG_343240.
- (6R)-5,10-methylenetetrahydrofolate + H2O + glycine <=> L-serine + (6S)-5,6,7,8-tetrahydrofolate in the intracellular. 5,10-Methylenetetrahydrofolate:glycine hydroxymethyltransferase (EC 2.1.2.1), encoded by TVAG_109540.
- D-alanine zwitterion + (6R)-5,10-methylenetetrahydrofolate + H2O <=> 2-methylserine zwitterion + (6S)-5,6,7,8-tetrahydrofolate in the intracellular. 5,10-Methylenetetrahydrofolate:D-alanine 2-hydroxymethyltransferase (EC 2.1.2.7), encoded by TVAG_109540.
- NH4(+) + dihydrolipoylprotein + (6R)-5,10-methylenetetrahydrofolate <=> (6S)-5,6,7,8-tetrahydrofolate + S(8)-aminomethyldihydrolipoylprotein in the intracellular. S-aminomethyldihydrolipoylprotein:(6S)-tetrahydrofolate aminomethyltransferase (ammonia-forming) (EC 2.1.2.10), encoded by TVAG_109540.

Genes: TVAG_343240, TVAG_109540